One subsystem of Paraburkholderia_fungorum_MAG_04_testmultiplegenomes (TheMEMOLab/SalmonMicrobialGenomeAtlas_SMGA), a genome-scale metabolic model of Paraburkholderia fungorum: 6 reactions and 5 genes.
The model file names no subsystems; reactions are grouped by the subsystem or pathway that their identifiers have in BiGG, VMH, KEGG or MetaCyc, so a group may be only a fragment of its pathway.

1. sn Glycero 3 phosphocholine glycerophosphohydrolase, EC 3.1.4.2, 3.1.4.46
   H2O + Sn-Glycero-3-phosphocholine -> H+ + Glycerol 3-phosphate + Choline  (cytosol)
   Genes: Paraburkholderia_fungorum_MAG_04__testmultiplegenomes.RAST.CDS.6389

2. sn Glycerol 3 phosphate NAD plus 2 oxidoreductase, EC 1.1.1.8, 1.1.1.94
   NAD+ + Glycerol 3-phosphate <-> H+ + NADH + Dihydroxyacetone phosphate  (cytosol)
   Genes: Paraburkholderia_fungorum_MAG_04__testmultiplegenomes.RAST.CDS.6362

3. sn Glycerol 3 phosphate NADP plus 2 oxidoreductase, EC 1.1.1.94
   NADP+ + Glycerol 3-phosphate <-> H+ + NADPH + Dihydroxyacetone phosphate  (cytosol)
   Genes: Paraburkholderia_fungorum_MAG_04__testmultiplegenomes.RAST.CDS.6362

4. sn Glycerol 3 phosphate acceptor 2 oxidoreductase, EC 1.1.5.3, 1.1.99.5
   H+ + FAD + Glycerol 3-phosphate <-> FADH2 + Dihydroxyacetone phosphate  (cytosol)
   Genes: Paraburkholderia_fungorum_MAG_04__testmultiplegenomes.RAST.CDS.5932

5. sn Glycero 3 phosphoethanolamine glycerophosphohydrolase, EC 3.1.4.2, 3.1.4.46
   H2O + Sn-Glycero-3-phosphoethanolamine -> H+ + Ethanolamine + Glycerol 3-phosphate  (cytosol)
   Genes: Paraburkholderia_fungorum_MAG_04__testmultiplegenomes.RAST.CDS.6389

6. ethanolamine ammonia lyase acetaldehyde forming, EC 4.3.1.7
   Ethanolamine -> Ammonium + Acetaldehyde  (cytosol)
   Genes: Paraburkholderia_fungorum_MAG_04__testmultiplegenomes.RAST.CDS.6899 or Paraburkholderia_fungorum_MAG_04__testmultiplegenomes.RAST.CDS.6898

Genes: Paraburkholderia_fungorum_MAG_04__testmultiplegenomes.RAST.CDS.6899, Paraburkholderia_fungorum_MAG_04__testmultiplegenomes.RAST.CDS.6898, Paraburkholderia_fungorum_MAG_04__testmultiplegenomes.RAST.CDS.6362, Paraburkholderia_fungorum_MAG_04__testmultiplegenomes.RAST.CDS.5932, Paraburkholderia_fungorum_MAG_04__testmultiplegenomes.RAST.CDS.6389

Subsystem: Glycerophospholipid metabolism